Organism: Triticum turgidum
Source: MapMan bin assignment (PLAZA 5.0)

Genes assigned to this bin (2):
- TRITD5Av1G116910
- TRITD5Bv1G096040

MapMan bin: Cell cycle organisation > cytokinesis > preprophase microtubule organization > TON1-TRM-PP2A (TTP) preprophase band formation complex > component TON1
Identifier: 13.4.1.2.1
Parent bin: Cell cycle organisation > cytokinesis > preprophase microtubule organization > TON1-TRM-PP2A (TTP) preprophase band formation complex
